Organism: Desulfonema limicola 5ac10, genome GCF_017377355.1 (Thermodesulfobacteriota); 6 of 9 orthologous groups of one pathway present.

- FolE2, GTP cyclohydrolase II (COG1469; EC 3.5.4.16): dnl_RS20725 (WP_207688132.1, 261 aa)
- NIF3, GTP cyclohydrolase II (COG0327; EC 3.5.4.16): dnl_RS19825 (WP_207687960.1, 380 aa)
- PhoA, Alkaline phosphatase (COG1785; EC 3.1.3.1): dnl_RS05410 (WP_207690737.1, 539 aa)
- FolK, 7,8-dihydro-6-hydroxymethylpterin-pyrophosphokinase (COG0801; EC 2.7.6.3): dnl_RS21100 (WP_207688199.1, 167 aa)
- FolP, Dihydropteroate synthase (COG0294; EC 2.5.1.15): dnl_RS28365 (WP_207689571.1, 289 aa)
- FolC, Folylpolyglutamate synthase/Dihydrofolate synthase (COG0285; EC 6.3.2.12;EC 6.3.2.17): dnl_RS24215 (WP_246514791.1, 426 aa)
Not found in this genome: FolE (COG0302), FolB (COG1539), FolA (COG0262)

Pathway or system: Folate biosynthesis.
